# Glycerolipid metabolism - Oleiphilus messinensis
KEGG pathway ome00561
Organism: Oleiphilus messinensis (Prokaryotes > Bacteria > other Gammaproteobacteria > Oleiphilus)
Derived from the reference map by orthology, which does not show that the pathway is active here.
Class: Metabolism > Lipid metabolism

Acylglycerol degradation (module M00098, partly present)
Step 1: Triacylglycerol => 1,2-Diacyl-sn-glycerol. Triacylglycerol + H2O <=> 1,2-Diacyl-sn-glycerol + Fatty acid (R02250, EC 3.1.1.3). Catalysed by triacylglycerol lipase: OLMES_2418, OLMES_3249, OLMES_4102, OLMES_4108, OLMES_4442, OLMES_4506, OLMES_4743; TAG lipase / steryl ester hydrolase / phospholipase A2 / LPA acyltransferase: OLMES_3325, OLMES_3852.
Step 2: 1,2-Diacyl-sn-glycerol => 1-Acylglycerol. 1,2-Diacyl-sn-glycerol + H2O <=> 1-Acylglycerol + Fatty acid (R02687, EC 3.1.1.3). Catalysed by triacylglycerol lipase: OLMES_2418, OLMES_3249, OLMES_4102, OLMES_4108, OLMES_4442, OLMES_4506, OLMES_4743; TAG lipase / steryl ester hydrolase / phospholipase A2 / LPA acyltransferase: OLMES_3325, OLMES_3852.
Step 3: 1-Acylglycerol => Glycerol. Reaction R01351. No gene is listed for this step.

Further reactions
  sn-Glycerol 3-phosphate => 1-Acyl-sn-glycerol 3-phosphate. sn-Glycerol 3-phosphate + Acyl-CoA <=> 1-Acyl-sn-glycerol 3-phosphate + CoA (R00851, EC 2.3.1.15). Catalysed by glycerol-3-phosphate O-acyltransferase: OLMES_4415.
  1-Acyl-sn-glycerol 3-phosphate => Phosphatidate. Phosphatidate + CoA <=> 1-Acyl-sn-glycerol 3-phosphate + Acyl-CoA (R02241, EC 2.3.1.51). Catalysed by 1-acyl-sn-glycerol-3-phosphate acyltransferase: OLMES_0026, OLMES_2596, OLMES_5429; TAG lipase / steryl ester hydrolase / phospholipase A2 / LPA acyltransferase: OLMES_3325, OLMES_3852.
  1,2-Diacyl-sn-glycerol => Triacylglycerol. Triacylglycerol + CoA <=> 1,2-Diacyl-sn-glycerol + Acyl-CoA (R02251, EC 2.3.1.20). Catalysed by wax synthase / diacylglycerol O-acyltransferase: OLMES_0305, OLMES_0813, OLMES_1010, OLMES_1321, OLMES_5295.
  Glycerol => sn-Glycerol 3-phosphate. ATP + Glycerol <=> ADP + sn-Glycerol 3-phosphate (R00847, EC 2.7.1.30). Catalysed by glycerol kinase: OLMES_1208.
  Acyl phosphate + sn-Glycerol 3-phosphate => 1-Acyl-sn-glycerol 3-phosphate. Acyl phosphate + sn-Glycerol 3-phosphate <=> 1-Acyl-sn-glycerol 3-phosphate + Orthophosphate (R12241, EC 2.3.1.275). Catalysed by acyl phosphate:glycerol-3-phosphate acyltransferase: OLMES_4608.
  D-Glycerate => 3-Phospho-D-glycerate. ATP + D-Glycerate <=> ADP + 3-Phospho-D-glycerate (R01514, EC 2.7.1.31). Catalysed by D-glycerate 3-kinase: OLMES_0549.
  Acyl-[acyl-carrier protein] => Acyl phosphate. Acyl-[acyl-carrier protein] + Orthophosphate <=> Acyl phosphate + Acyl-carrier protein (R12240, EC 2.3.1.274). Catalysed by phosphate acyltransferase: OLMES_2222.
